Aromatic Compound degradation in Nocardioides lianchengensis CGMCC 4 6858
Subsystem of EMBL GEMs Nocardioides lianchengensis CGMCC 4 6858, a genome-scale metabolic model of Nocardioides lianchengensis CGMCC 4 6858. It holds 4 reactions and 2 genes.
The model file names no subsystems; reactions are grouped by the subsystem or pathway that their identifiers have in BiGG, VMH, KEGG or MetaCyc, so a group may be only a fragment of its pathway.

1. Benzyl alcohol dehydrogenase, EC 1.1.1.90
   NAD+ + Benzyl alcohol <=> H+ + NADH + Benzaldehyde  (cytosol)
   Genes: WP_090853291.1

2. Benzaldehyde dehydrogenase, EC 1.2.1.29
   H2O + NAD+ + Benzaldehyde => 2 H+ + NADH + Benzoate  (cytosol)

3. Succinyl:benzoate CoA transferase
   4 H+ + Succinyl-CoA + Benzoate <=> Succinate + Benzoyl-CoA  (cytosol)
   Genes: WP_090860898.1

4. Succinyl:4-hydroxybenzoate CoA transferase
   4-Hydroxybenzoate + Succinyl-CoA <=> Succinate + 4 hydroxybenoyl CoA  (cytosol)
   Genes: WP_090860898.1

Genes: WP_090853291.1, WP_090860898.1